Gut microbiome atlas model msp_0553: Terpenoid backbone biosynthesis
Organism: unclassified Christensenellaceae-Catabacteriaceae (metagenomic species pangenome msp_0553)
15 reactions.
The model file names no subsystems; reactions are grouped by the subsystem or pathway that their identifiers have in BiGG, VMH, KEGG or MetaCyc, so a group may be only a fragment of its pathway.

1. (R)-Mevalonate:NAD+ oxidoreductase (CoA-acetylating), EC 1.1.1.88
   2 NAD + CoA + Mevalonic acid ⇌ 2 NADH + 2 H+ + HMG-CoA  (cytosol)

2. ATP:(R)-mevalonate 5-phosphotransferase, EC 2.7.1.36
   ATP + Mevalonic acid → ADP + 5-phosphomevalonate  (cytosol)

3. ATP:(R)-5-phosphomevalonate phosphotransferase, EC 2.7.4.2
   ATP + 5-phosphomevalonate ⇌ ADP + 5-diphosphomevalonate  (cytosol)

4. ATP:(R)-5-diphosphomevalonate carboxy-lyase (dehydrating), EC 4.1.1.33
   ATP + 5-diphosphomevalonate → ADP + Phosphate + CO2 + Isopentenyldiphosphate  (cytosol)

5. Isopentenyl-diphosphate delta3-delta2-isomerase, EC 5.3.3.2
   Isopentenyldiphosphate ⇌ DMAPP  (cytosol)

6. Dimethylallyl-diphosphate:isopentenyl-diphosphate, EC 2.5.1.1, 2.5.1.10, 2.5.1.29
   Isopentenyldiphosphate + DMAPP → PPi + Geranyldiphosphate  (cytosol)

7. Geranyl-diphosphate:isopentenyl-diphosphate geranyltrans-transferase, EC 2.5.1.1, 2.5.1.10, 2.5.1.29
   Isopentenyldiphosphate + Geranyldiphosphate → PPi + Farnesyldiphosphate  (cytosol)

8. decaprenyl synthase, EC 2.5.1.91
   7 Isopentenyldiphosphate + Farnesyldiphosphate → 7 PPi + all trans Decaprenyl diphosphate  (cytosol)

9. di-trans,poly-cis-Decaprenyl-diphosphate:isopentenyl-diphosphate, EC 2.5.1.31
   7 Isopentenyldiphosphate + trans,trans,cis-Geranylgeranyl diphosphate → 7 PPi + Bactoprenyl diphosphate  (cytosol)

10. CTP: 2-C-Methyl-D-erythritol 4-phosphate cytidylyltransferase, EC 2.7.7.60
   CTP + 2-C-methyl-D-erythritol4-phosphate ⇌ PPi + 4--cytidine5-diphospho-2-C-methyl-D-erythritol  (cytosol)

11. 2-Phospho-4-(cytidine 5'-diphospho)-2-C-methyl-D-erythritol, EC 4.6.1.12
   CMP + 2-C-methyl-D-erythritol2-4-cyclodiphosphate → 2-phospho-4--cytidine5-diphospho-2-C-methyl-D-erythritol  (cytosol)

12. 1-Deoxy-D-xylulose-5-phosphate isomeroreductase, EC 1.1.1.267
   NADP + 2-C-methyl-D-erythritol4-phosphate ⇌ NADPH + H+ + 1-deoxy-D-xylulose5-phosphate  (cytosol)

13. (E)-4-hydroxy-3-methylbut-2-en-1-yl-diphosphate:oxidized ferredoxinoxidoreductase (hydrating), EC 1.17.7.1
   2-C-methyl-D-erythritol2-4-cyclodiphosphate + 2 Reducedferredoxin ⇌ H2O + 1-Hydroxy-2-methyl-2-butenyl 4-diphosphate + 2 Oxidizedferredoxin  (cytosol)

14. isopentenyl-diphosphate:NAD(P)+ oxidoreductase, EC 1.17.1.2
   NADPH + H+ + 1-Hydroxy-2-methyl-2-butenyl 4-diphosphate → H2O + NADP + Isopentenyldiphosphate  (cytosol)

15. 1-hydroxy-2-methyl-2-(E)-butenyl 4-diphosphate reductase (dmpp), EC 1.17.1.2
   NADH + H+ + 1-Hydroxy-2-methyl-2-butenyl 4-diphosphate → H2O + NAD + DMAPP  (cytosol)